Organism: Tripterygium wilfordii
Source: MapMan bin assignment (PLAZA 5.0)

Component CstF77/Rna14 (1):
TWI18G0824

Component CstF64/Rna15 (2):
TWI34G1000, TWI60G1440

Component CstF50 (1):
TWI81G0697

Component ESP1 (1):
TWI15G0834

MapMan bin: RNA processing > RNA 3'-end processing > mRNA polyadenylation > Cleavage Stimulatory Factor (CstF) complex
Identifier: 16.3.1.3
Parent bin: RNA processing > RNA 3'-end processing > mRNA polyadenylation
Child terms with annotated genes: RNA processing > RNA 3'-end processing > mRNA polyadenylation > Cleavage Stimulatory Factor (CstF) complex > component CstF77/Rna14 (1); RNA processing > RNA 3'-end processing > mRNA polyadenylation > Cleavage Stimulatory Factor (CstF) complex > component CstF64/Rna15 (2); RNA processing > RNA 3'-end processing > mRNA polyadenylation > Cleavage Stimulatory Factor (CstF) complex > component CstF50 (1); RNA processing > RNA 3'-end processing > mRNA polyadenylation > Cleavage Stimulatory Factor (CstF) complex > component ESP1 (1)
